Organism: Sediminibacterium ginsengisoli. Proteins placed by automatic annotation (unreviewed entries).

Sub-pathway: glutaryl-CoA from L-lysine
Step 6 of 6: dihydrolipoyllysine-residue succinyltransferase (EC 2.3.1.61). Genes: SAMN04488132_108157 (A0A1T4QIG5)
  N(6)-[(R)-dihydrolipoyl]-L-lysyl-[protein] + succinyl-CoA = N(6)-[(R)-S(8)-succinyldihydrolipoyl]-L-lysyl-[protein] + CoA [RHEA:15213]

Pathway: L-lysine degradation via saccharopine pathway (amino-acid degradation) in Sediminibacterium ginsengisoli.
